LPS lipid A biosynthesis in Propionibacterium ruminifibrarum

Class: Bacterial outer membrane biogenesis. Proteins placed by automatic annotation (unreviewed entries).

Member: glucosamine-1-phosphate N-acetyltransferase (EC 2.3.1.157); UDP-N-acetylglucosamine diphosphorylase (EC 2.7.7.23). Genes: glmU (PROPJV5_1503, A0A375I556)
  alpha-D-glucosamine 1-phosphate + acetyl-CoA = N-acetyl-alpha-D-glucosamine 1-phosphate + CoA + H(+) [RHEA:13725]
  N-acetyl-alpha-D-glucosamine 1-phosphate + UTP + H(+) = UDP-N-acetyl-alpha-D-glucosamine + diphosphate [RHEA:13509]
